N(7)-methylguanine-tRNA biosynthesis in Darwinula stevensoni

Class: tRNA modification. Proteins placed by automatic annotation (unreviewed entries).

Member: tRNA (guanine(46)-N(7))-methyltransferase (EC 2.1.1.33). Genes: DSTB1V02_LOCUS4904 (A0A7R8X8P4)
  guanosine(46) in tRNA + S-adenosyl-L-methionine = N(7)-methylguanosine(46) in tRNA + S-adenosyl-L-homocysteine [RHEA:42708]
Other members. Genes: DSTB1V02_LOCUS6694 (A0A7R8XGP3)
